UMP biosynthesis via de novo pathway in Brevibacillus laterosporus

Class: Pyrimidine metabolism. Proteins placed by automatic annotation (unreviewed entries).

Sub-pathway: (S)-dihydroorotate from bicarbonate
Step 1 of 3: carbamoyl-phosphate synthase (glutamine-hydrolyzing) (EC 6.3.5.5); glutaminase (EC 3.5.1.2). Genes: carA (EEL30_03760, A0A518V3J3), carA (EEL30_24250, A0A518VDQ4)
  hydrogencarbonate + L-glutamine + 2 ATP + H2O = carbamoyl phosphate + L-glutamate + 2 ADP + phosphate + 2 H(+) [RHEA:18633]
  L-glutamine + H2O = L-glutamate + NH4(+) [RHEA:15889]
Step 1 of 3: carbamoyl-phosphate synthase (glutamine-hydrolyzing) (EC 6.3.5.5); carbamoyl-phosphate synthase (ammonia) (EC 6.3.4.16). Genes: carB (EEL30_03755, A0A518V3J2), carB (EEL30_24245, A0A518VDR3)
  hydrogencarbonate + L-glutamine + 2 ATP + H2O = carbamoyl phosphate + L-glutamate + 2 ADP + phosphate + 2 H(+) [RHEA:18633]
  hydrogencarbonate + NH4(+) + 2 ATP = carbamoyl phosphate + 2 ADP + phosphate + 2 H(+) [RHEA:18029]
Step 2 of 3: aspartate carbamoyltransferase (EC 2.1.3.2). Genes: pyrB (EEL30_24260, A0A518VFV8)
  carbamoyl phosphate + L-aspartate = N-carbamoyl-L-aspartate + phosphate + H(+) [RHEA:20013]
Step 3 of 3: dihydroorotase (EC 3.5.2.3). Genes: pyrC (EEL30_24255, A0A518VDV1)
  (S)-dihydroorotate + H2O = N-carbamoyl-L-aspartate + H(+) [RHEA:24296]

Sub-pathway: orotate from (S)-dihydroorotate (quinone route)
Step 1 of 1: dihydroorotate dehydrogenase (quinone) (EC 1.3.5.2); dihydroorotate dehydrogenase (NAD(+)) (EC 1.3.1.14). Genes: pyrD (EEL30_02825, A0A502INQ2)
  (S)-dihydroorotate + a quinone = orotate + a quinol [RHEA:30187]
  (S)-dihydroorotate + NAD(+) = orotate + NADH + H(+) [RHEA:13513]

Sub-pathway: UMP from orotate
Step 1 of 2: orotate phosphoribosyltransferase (EC 2.4.2.10). Genes: pyrE (EEL30_24235, A0A518VDP9)
  orotidine 5'-phosphate + diphosphate = orotate + 5-phospho-alpha-D-ribose 1-diphosphate [RHEA:10380]
Step 2 of 2: orotidine-5'-phosphate decarboxylase (EC 4.1.1.23). Genes: pyrF (EEL30_24240, A0A518VDQ2)
  orotidine 5'-phosphate + H(+) = UMP + CO2 [RHEA:11596]
